Myometrial relaxation and contraction pathways
Organism: Mus musculus. WikiPathways WP289.
This pathway was inferred from Homo sapiens pathway WP289.gpml (WP289_r137097) with a 97.0% conversion rate.
Classified as: smooth muscle cell; signaling pathway

This pathway illustrates signaling networks implicated in uterine muscle contraction at labor and quiescence throughout gestation (pregnancy). The muscle of the uterus, responsible for contractile activity is the myometrium. Genes in this pathway are either transcribed in myometrial muscle cells or act upon the myometrium to regulate contraction. The left half of this pathway illustrates pathways of myometrial relaxation that are active throughout normal gestation. These signaling events act to suppress coordinated contractions to prevent the early onset of labor at term, largely via activation of the adenylyl-cyclase thrhough G-protein coupled receptors. On the right side of this pathway are signaling components involved in the activation of uterine contractions at labor, in particular, activation of calcium mobilization via Oxytocin mediated binding to the Oxytocin G-protein coupled receptor. Additional genes implicated in this pathway, based on microarray expression profiling of gestation, term and postpartum of term mice are also included (e.g., Guca2b, Rdc1, Edg2) have also been included. For a detailed description of this pathway see: Salomonis et al. 


Proteins on this pathway have targeted assays available via the CPTAC Assay Portal.

How the pathway is wired (the order is not curated; it follows the arrows of the diagram):
1. (Guca2a, Guca2b) leads to GUCY2E
2. GUCY2E leads to Cyclic GMP
3. Cyclic GMP leads to Myometrial relaxation (dashed line)
4. Adm leads to (Gpr182 (Ackr5), Ackr3)
5. Rln1 leads to (Rxfp1, Rxfp2)
6. (Rxfp1, Rxfp2) leads to IGFBP (dashed line)
7. IGFBP leads to Cell growth (dashed line)
8. Calca leads to Crcp
9. Crh leads to Crhr1
10. Crhr1 leads to Gnas
11. Gnas leads to Gbg
12. Gnas leads to Adenylyl cyclases
13. Adenylyl cyclases leads to Cyclic AMP
14. Cyclic AMP leads to GUCY2E (with Crhr1; dashed line)
15. Cyclic AMP leads to Gucy1a1 (dashed line)
16. Cyclic AMP leads to Myometrial relaxation (dashed line)
17. Cyclic AMP leads to Prkar2b:Prkacb:Prkar2a:Prkar1a:Prkar1b:Prkaca complex
18. Gucy1a1 leads to Cyclic GMP
19. Prkar2b:Prkacb:Prkar2a:Prkar1a:Prkar1b:Prkaca complex inhibits Mylk2
20. Prkar2b:Prkacb:Prkar2a:Prkar1a:Prkar1b:Prkaca complex leads to (Atf4, Atf6b, Atf1, Atf5, Atf3, Creb3, Atf2, Creb1)
21. Mylk2 leads to Mylk2
22. Mylk2 + ATP leads to (Myl4, Myl2) + ADP
23. Corin leads to GUCY2E
24. Oxt leads to Oxtr
25. Oxtr leads to GNAQ + Gbg (with Lpar1; inhibited by (Grk4, Arrb2, Grk5, Grk6, Arrb1))
26. GNAQ leads to Phospholipase-C
27. Phospholipase-C leads to IP3 (with Pip2)
28. IP3 leads to (Itpr3, Itpr1, Itpr2)
29. (Itpr3, Itpr1, Itpr2) leads to Calcium mobilization (dashed line)
30. Calcium mobilization leads to PKC
31. Calcium mobilization leads to (Calm3, Calm2, Calm1)
32. PKC inhibits (Cnn1, Cnn2)
33. PKC leads to MAPK (dashed line)
34. MAPK leads to Cald1
35. (Calm3, Calm2, Calm1) leads to Camk2
36. (Calm3, Calm2, Calm1) leads to Mylk2 (inhibited by Camk2)
37. LPA leads to Lpar1
38. Lpar1 inhibits Cyclic AMP (dashed line)
39. Ca2+ leads to Calcium influx (promoted by Cacnb3)
40. Calcium influx leads to PKC
41. Ca2+ leads to Calcium influx (promoted by Slc8a1)
42. (Ramp1, Ramp2, Crcp, Ramp3) leads to Gnas
43. Rxfp2 leads to Gnas
44. Ackr3 leads to Gnas
45. Na+ leads to Na+ (promoted by Slc8a1)
46. RGS inhibits GNAQ
47. (Grk5, Grk4, Arrb2, Grk6, Arrb1) inhibits Gnas
48. Dgkz inhibits DAG (http://www.ncbi.nlm.nih.gov/LocusLink/LocRpt.cgi?l=8525)
49. DAG leads to PKC
50. Pip2 leads to DAG
51. PKC inhibitor 1 inhibits PKC
52. (Ryr1, Atp2a3, Ryr2, Gsto1, Ryr3, Atp2a2) leads to Calcium mobilization (dashed line)
53. Pge2 leads to (Pde4d, Pde4b) (dashed line)
54. (Pde4d, Pde4b) inhibits Cyclic AMP
55. (Nos1, Nos3) leads to NO
56. NO leads to Myometrial relaxation (dashed line)
57. Pkib:Pkig:Pkia complex inhibits Prkar2b:Prkacb:Prkar2a:Prkar1a:Prkar1b:Prkaca complex
58. Myl4 + ATP leads to Myometrial contraction + ADP (inhibited by Cald1, (Cnn1, Cnn2); with (Acta2, Actg1, Actb, Actc1, Acta1))
59. Fos:Jun complex -> (Oxtr, Gja1) (transcription/translation) (with Il6:Il1b:Maff complex, Sp1:Ets2:Nfkb1 complex, Gabpb1:Gabpa complex)
60. (Oxtr, Gja1) leads to Myometrial contraction (dashed line)

Also drawn, without a connecting line: Camk2g:CAMK2D:Camk2b:Camk2a complex; Prkcz:Prkcg:Prkce:Prkch:Prkcb:Prkcq:Prkca:Prkd1:Prkcd complex; Ywhab:Ywhah:Ywhaz:Ywhae:Sfn:Ywhag:Ywhaq complex; Plcg2:Plcd1:Plcg1:Plcb3 complex; Rgs1; Rgs10; Rgs2; Rgs11; Rgs3; Rgs14; Rgs4; Rgs16; Rgs5; Rgs17; Rgs6; Rgs18; Rgs7; Rgs19; Rgs9; Rgs20; Gnb1; Gngt1; Gng7; Igfbp1; Adcy1; Adcy6; Gnb2; Gng2; Gng8; Igfbp2; Adcy2; Adcy7; Gnb3; Gng3; Gng11; Igfbp3; Adcy3; Adcy8; Gnb4; Gng4; Gng12; Igfbp4; Adcy4; Adcy9; Gnb5; GNG5; Gng13; Igfbp5; Adcy5; Igfbp6

Members (156): Ramp1, Igfbp6, Gng13, Rgs11, Prkcz, Adcy5, Ryr1, Atp2a3, Atf4, Gucy2e, Prkar2b, Prkcg, Adcy2, Prkce, Igfbp5, Grk4, Gnb3, Gng3, Pkib, Fos, Grk5, Oxtr, Mylk2, Gng12, Rgs2, Gng2, Rgs6, Jun, Adcy3, Gng7, Prkacb, Atf6b, Acta2, Ramp2, Ackr5, Calca, Adcy8, Adcy1, Arrb2, Atf1, Nos1, Rgs17, Prkch, Ryr2, Rgs18, Ywhab, Il6, Grk6, Crcp, Rxfp1, Cnn1, Ywhah, Camk2g, Rgs7, Myl4, Rgs1, Prkcb, Lpar1, Ramp3, Camk2d, Prkcq, Nos3, Cald1, Gsto1, Crh, Prkca, Ywhaz, Cnn2, Prkar2a, Gnb2, Gng11, Igfbp4, Ryr3, Rgs10, Dgkz, Rgs5, Atp2a2, Igfbp2, Rgs20, Gnaq, Gnb5, Ywhae, Oxt, Prkar1a, Rgs9, Sfn, Adcy7, Atf5, Plcg2, Il1b, Gng5, Adm, Rgs16, Itpr3, Prkd1, Actg1, Gng8, Rxfp2, Gnb4, Prkar1b, Rgs19, Actb, Corin, Gabpb1, Prkcd, Sp1, Gabpa, Adcy6, Guca2a, Itpr1, Camk2b, Crhr1, Rln1, Pde4d, Ets2, Atf3, Adcy4, Plcd1, Rgs4, Rgs14, Slc8a1, Guca2b, Arrb1, Gja1, Ywhag, Cacnb3, Ackr3, Igfbp1, Pkig, Pde4b, Gngt1, Pkia, Ywhaq, Creb3, Actc1, Igfbp3, Plcg1, Gnas, Maff, Prkaca, Calm3, Atf2, Gng4, Calm2, Adcy9, Calm1, Acta1, Gnb1, Myl2, Rgs3, Itpr2, Plcb3, Camk2a, Nfkb1, Creb1, Gucy1a1

Compounds: ATP (CAS 1927-31-7), Cyclic AMP (HMDB0000058), ADP (CAS 58-64-0), Cyclic GMP (HMDB0001314)

Diagram labels: Regulators of G-protein signaling (RGS); Activation via CRH and cAMP; PKC; PKC inhibitor 1; Mg2+; Transcription factors; Phospholipase-C; Camk2; Gbg; IGFBP; Adenylyl cyclases; Pi +; Predicted Cxn43; Nucleus; AP-1 complex; Transcriptional regulation; Ets complex; Predicted OT-R
Notes on components:
- Adcy5: There is no SwissProt entry for a full-length sequence in mouse. This EST is from the Affymetrix Murine6500 chip.
- GUCY2E: PMID: 11854458
- Adcy2: There is no SwissProt entry for a full-length sequence in mouse. This EST is from the Affymetrix Murine6500 chip.
- Prkce: This EST is listed on the Affymetrix Murine6500 chip. The SwissProt entry name is KPCE MOUSE.
- Fos: PMID: 10218980 PMID: 7628395 [
- Jun: PMID: 10218980
- Calca: CRF HUMAN PMID: 11854458
- Nos1: PMID: 11854458
- Rxfp1: PMID: 11809971
- Nos3: PMID: 11854458
- Crh: CRF HUMAN PMID: 11854458
- Ywhaz: PMID: 9861170 PMID: 1317796
- Oxtr: Sladek SM, Westerhausen-Larson A, Roberts JM. PMID: 10377025
- Rxfp2: PMID: 11809971 LGR8 MOUSE
- Adcy4: There is no SwissProt entry for a full-length sequence in mouse. This EST is from the Affymetrix Murine6500 chip.
- Ackr3: PMID: 10614663
- Igfbp3: Relaxin is a member of the Insulin Growth Factor family of proteins. IGFBP-3 binds IGFII preferentially. (SwissProt).
- Maff: OMIM: Inoue et al. (1994) demonstrated that the US-2 element in the promoter of the human oxytocin receptor gene (OXTR; 167055) binds specifically nuclear proteins from human myometrium at parturition. Using the US-2 element in a yeast 1-hybrid system to screen a human myometrium cDNA library, Kimura et al. (1999) isolated a full-length cDNA encoding the homolog of chicken MafF. Human MAFF encodes a deduced 164-amino acid protein with a predicted molecular mass of 17.8 kD. Like other small MAF proteins (e.g., MAFG, 602020), it contains an extended leucine zipper structure and lacks an N-terminal transactivating domain. Northern blot analysis showed a strong 2.6-kb signal in mRNA from term myometrium and from kidney, but not from nonpregnant myometrium. The MAFF protein is also preferentially expressed in term myometrium. The authors concluded that MAFF plays a role in OXTR gene upregulation at term.
- Nfkb1: Localization of regulatory protein binding sites in the proximal region of human myometrial connexin 43 gene. Echetebu CO, Ali M, Izban MG, MacKay L, Garfield RE. PMID: 10421804
- Gucy1a1: PMID: 11854458
References:
- Salomonis N et al. (2005) Identifying genetic networks underlying myometrial transition to labor. Genome Biol. PMID 15693941
- Méhats C et al. (2001) Is up-regulation of phosphodiesterase 4 activity by PGE2 involved in the desensitization of beta-mimetics in late pregnancy human myometrium? J Clin Endocrinol Metab. PMID 11701706
- Aggelidou E et al. (2002) Up-regulation of nitric oxide synthase and modulation of the guanylate cyclase activity by corticotropin-releasing hormone but not urocortin II or urocortin III in cultured human pregnant myometrial cells. Proc Natl Acad Sci U S A. PMID 11854458